L-leucine biosynthesis in Rhododendron williamsianum

Class: Amino-acid biosynthesis. Proteins placed by automatic annotation (unreviewed entries).

Sub-pathway: L-leucine from 3-methyl-2-oxobutanoate
Step 3 of 4: 3-isopropylmalate dehydrogenase (EC 1.1.1.85). Genes: C3L33_14544 (A0A6A4L5R1), C3L33_00377 (A0A6A4M8W6)
  (2R,3S)-3-isopropylmalate + NAD(+) = 4-methyl-2-oxopentanoate + CO2 + NADH [RHEA:32271]
